Organism: Rattus norvegicus (translated from human by orthology)
Modification: methylation

Substrates and sites (the sources may list a subunit or partner of the modifying enzyme):
- Tp53: Lys384 [dbPTM; PMID 17707234, 20870725]

Enzyme: Kmt5a